Organism: Carpinus fangiana
Source: MapMan bin assignment (PLAZA 5.0)

Genes assigned to this bin (1):
- Cfa004508

MapMan bin: Cytoskeleton organisation > microfilament network > actin organisation > regulator protein (WALLIN)
Identifier: 20.2.3.3
Parent bin: Cytoskeleton organisation > microfilament network > actin organisation
